Organism: Vibrio viridaestus. Proteins placed by automatic annotation (unreviewed entries).

Sub-pathway: UMP from uridine
Step 1 of 1: uridine/cytidine kinase (EC 2.7.1.48). Genes: udk (EES38_07765, A0A3N9TGV6)
  cytidine + ATP = CMP + ADP + H(+) [RHEA:24674]
  uridine + ATP = UMP + ADP + H(+) [RHEA:16825]

Sub-pathway: uracil from uridine (phosphorylase route)
Step 1 of 1: uridine phosphorylase (EC 2.4.2.3); pyrimidine-nucleoside phosphorylase (EC 2.4.2.2). Genes: EES38_07745 (A0A3N9TGL0)
  uridine + phosphate = alpha-D-ribose 1-phosphate + uracil [RHEA:24388]

Sub-pathway: UMP from uracil
Step 1 of 1: uracil phosphoribosyltransferase (EC 2.4.2.9). Genes: upp (EES38_05020, A0A3N9TID1)
  UMP + diphosphate = 5-phospho-alpha-D-ribose 1-diphosphate + uracil [RHEA:13017]

Pathway: UMP biosynthesis via salvage pathway (pyrimidine metabolism) in Vibrio viridaestus.
